Organism: Ostreococcus lucimarinus
Source: OlucimarinusCyc enzyme list, placed on PMN pathways by enzyme name (computationally predicted pathway/genome database)

Steps:
1. L-glutamate + L-cysteine + ATP => γ-L-glutamyl-L-cysteine + ADP + phosphate + H+ (EC 6.3.2.2)
   no enzyme is linked to this step in the database
2. glycine + γ-L-glutamyl-L-cysteine + ATP => glutathione + ADP + phosphate + H+ (EC 6.3.2.3)
   enzyme: glutathione synthetase, encoded by EUGENE.0600010139

Genes (1): EUGENE.0600010139

This is the pathway glutathione biosynthesis

Identifier: GLUTATHIONESYN-PWY
Pathway class: Reductant Biosynthesis
Part of: γ-glutamyl cycle
Evidence in the reference record: experimental

Summary (from the reference record of this pathway):
General background: The tripeptide thiol glutathione (GSH; L-γ-glutamyl-L-cysteinylglycine) is ubiquitous in the vast majority of organisms. It is considered the most abundant low-molecular weight plant thiol reaching concentrations up to 2-3 mM in the cytoplasm [PMID 11489184]. In plants glutathione is linked to many processes, particularly to such involved in protection against a variety of environmental stresses [PMID 1530873]. Glutathione is an antioxidant that counteracts reactive oxygen species thus reducing oxidative stress. It is recognized as a major player in detoxifying xenobiotics [PMID 16665956] by forming less reactive or storage conjugates catalyzed by GHS S-transferases [PMID 15012285]. Glutathione has also been reported to detoxify air pollutants such as ozone and sulfur dioxide [PMID 16668420]. GHS is discussed as important storage form of reduced sulfur regulating inter-organ sulfur allocation and its biosynthesis seems to be coupled with the sulfate assimilation pathway (see sulfate reduction II (assimilatory)) [PMID 12481075]. Moreover, glutathione appears to act as signaling compound and its homeostasis is crucial for various pathways involved in cellular defense and sulfur metabolism [PMID 11997376]. Another main function of glutathione is to dispose supra-optimal concentrations of heavy metals such as cadmium that might affect enzyme functions and metabolic networks in plants. As a precursor for phytochelatin, the principal metal-binding agent in plants, glutathione is considered a vital component for the detoxification of heavy metals [PMID 16594069] [PMID 11402187]. About the pathway: The biosynthesis of glutathione is universally catalyzed in all organisms by two enzymes, glutamate-cysteine ligase [PMID 7937837] [PMID 15180996] regarded as the rate-limiting step of the pathway [PMID 1112810] and glutathione synthetase [PMID 8612643] [PMID 8914526] [PMID 15302873]. Those two steps comprise the conversion of L- glutamate, L-cysteine, glycine and 2 ATP to glutathione. The regulation of the plant enzymes is unlike those reported from other eucaryotes. For the glutamate-cysteine ligase a conformational change has been observed as means to modify enzyme activities in response to redox conditions. That differs from mammalian enzymes that regulate activity through a regulatory subunit of the enzyme [PMID 15180996].
